Pathway: Pantothenate and CoA biosynthesis - Solobacterium moorei
KEGG pathway smoe00770
Organism: Solobacterium moorei (Prokaryotes > Bacteria > other Bacillota > Solobacterium)
The steps and any description are KEGG's general ones. This genome's genes are matched to them by orthology.
Class: Metabolism > Metabolism of cofactors and vitamins

Coenzyme A biosynthesis, pantothenate => CoA (module M00120, complete in this genome):
1) Pantothenate => D-4'-Phosphopantothenate. ATP + Pantothenate <=> ADP + D-4'-Phosphopantothenate (R03018, EC 2.7.1.33). Catalysed by type III pantothenate kinase: RGT18_05720.
2) D-4'-Phosphopantothenate => (R)-4'-Phosphopantothenoyl-L-cysteine. CTP + D-4'-Phosphopantothenate + L-Cysteine <=> CMP + Diphosphate + (R)-4'-Phosphopantothenoyl-L-cysteine (R04231, EC 6.3.2.5). Catalysed by phosphopantothenoylcysteine decarboxylase / phosphopantothenate---cysteine ligase: coaBC (RGT18_05710).
3) (R)-4'-Phosphopantothenoyl-L-cysteine => Pantetheine 4'-phosphate. (R)-4'-Phosphopantothenoyl-L-cysteine <=> Pantetheine 4'-phosphate + CO2 (R03269, EC 4.1.1.36). Catalysed by phosphopantothenoylcysteine decarboxylase / phosphopantothenate---cysteine ligase: coaBC.
4) Pantetheine 4'-phosphate <=> Dephospho-CoA. ATP + Pantetheine 4'-phosphate <=> Diphosphate + Dephospho-CoA (R03035, EC 2.7.7.3). Catalysed by pantetheine-phosphate adenylyltransferase: coaD (RGT18_16970).
5) Dephospho-CoA => CoA. ATP + Dephospho-CoA <=> ADP + CoA (R00130, EC 2.7.1.24). Catalysed by dephospho-CoA kinase: coaE (RGT18_17070).

Further reactions:
2-Dehydropantoate <=> (R)-Pantoate. (R)-Pantoate + NADP+ <=> 2-Dehydropantoate + NADPH + H+ (R02472, EC 1.1.1.169). Catalysed by 2-dehydropantoate 2-reductase: RGT18_25980.
CoA + Apo-[acyl-carrier protein] => Acyl-carrier protein + Adenosine 3',5'-bisphosphate. CoA + Apo-[acyl-carrier protein] <=> Adenosine 3',5'-bisphosphate + Acyl-carrier protein (R01625, EC 2.7.8.7). Catalysed by holo-[acyl-carrier protein] synthase: acpS (RGT18_01710).
(R)-2,3-Dihydroxy-3-methylbutanoate => 3-Methyl-2-oxobutanoic acid. (R)-2,3-Dihydroxy-3-methylbutanoate <=> 3-Methyl-2-oxobutanoic acid + H2O (R04441, EC 4.2.1.9). Catalysed by dihydroxy-acid dehydratase: RGT18_14320.
Pantetheine => Pantetheine 4'-phosphate. ATP + Pantetheine <=> ADP + Pantetheine 4'-phosphate (R02971, EC 2.7.1.33). Catalysed by type III pantothenate kinase: RGT18_05720.
N-((R)-Pantothenoyl)-L-cysteine => (R)-4'-Phosphopantothenoyl-L-cysteine. ATP + N-((R)-Pantothenoyl)-L-cysteine <=> ADP + (R)-4'-Phosphopantothenoyl-L-cysteine (R04391, EC 2.7.1.33). Catalysed by type III pantothenate kinase: RGT18_05720.

Modules complete in this genome:
Coenzyme A biosynthesis, pantothenate => CoA (M00120)
